sterol:steryl ester interconversion (yeast) in Penicillium rubens
Subsystem of Prubens (Penicillium-GEMs), a genome-scale metabolic model of Penicillium rubens. It holds 4 reactions and 2 genes.
The model file names no subsystems; reactions are grouped by the subsystem or pathway that their identifiers have in BiGG, VMH, KEGG or MetaCyc, so a group may be only a fragment of its pathway.

reaction | equation | compartment | EC | gene rule | PMID
RXN-15133: lanosterol esterase | H2O + lanosteryl oleate => lanosterol + H+ + oleate | CCO-CYTOSOL | - | N7525_008256 [PCH_Pc21g17340] | -
RXN-15132: lanosterol O-acyltransferase | lanosterol + oleoyl-CoA => lanosteryl oleate + coenzyme A | CCO-CYTOSOL | - | PCH_Pc13g05460 | -
RXN-15135: ergosterol esterase | H2O + ergosteryl oleate => oleate + ergosterol + H+ | CCO-CYTOSOL | - | N7525_008256 [PCH_Pc21g17340] | -
RXN-15134: ergosterol O-acyltransferase | ergosterol + oleoyl-CoA => coenzyme A + ergosteryl oleate | CCO-CYTOSOL | - | PCH_Pc13g05460 | -

Genes: N7525_008256, PCH_Pc13g05460